A KEGG organism pathway
Organism: Nostoc carneum (Prokaryotes > Bacteria > Cyanobacteriota > Nostoc)
Derived from the reference map by orthology, which does not show that the pathway is active here.
Only part of this genome's gene assignments is listed here.

## Reactions
Acetyl-CoA <=> Malonyl-CoA. ATP + Acetyl-CoA + HCO3- <=> ADP + Orthophosphate + Malonyl-CoA (R00742, EC 6.4.1.2). Catalysed by acetyl-CoA carboxylase carboxyl transferase subunit alpha: NIES2107_57530.
Hexadecanoic acid => Palmitoyl-CoA. ATP + Hexadecanoic acid + CoA <=> AMP + Palmitoyl-CoA + Diphosphate (R01280, EC 6.2.1.3). Catalysed by long-chain-fatty-acid---CoA ligase: NIES2107_47300.
Long-chain fatty acid => Long-chain acyl-CoA. ATP + Long-chain fatty acid + CoA <=> AMP + Diphosphate + Long-chain acyl-CoA (R00390, EC 6.2.1.3). Catalysed by long-chain-fatty-acid---CoA ligase: NIES2107_47300.

Name of this pathway: Fatty acid biosynthesis - Nostoc carneum
KEGG pathway ncw00061
Class: Metabolism > Lipid metabolism

## Modules complete in this genome
beta-Oxidation, acyl-CoA synthesis (M00086)
